Hexose metabolism in Streptomyces argyrophylli

Class: Carbohydrate metabolism. Proteins placed by automatic annotation (unreviewed entries).

Member: aldose 1-epimerase (EC 5.1.3.3). Genes: HKX69_23915 (A0A6M4PN98), HKX69_23985 (A0A6M4PNE8)
  alpha-D-glucose = beta-D-glucose [RHEA:10264]
